A KEGG organism pathway
Organism: Xanthomonas sp. SS (Prokaryotes > Bacteria > other Gammaproteobacteria > Xanthomonas)
Projected from a reference pathway through KEGG orthologs, so not all of it need apply to this organism.

Reactions
* 2,5-Dichloro-carboxymethylenebut-2-en-4-olide => 2,5-Dichloro-4-oxohex-2-enedioate. 2,5-Dichloro-carboxymethylenebut-2-en-4-olide + H2O <=> 2,5-Dichloro-4-oxohex-2-enedioate (R06835, EC 3.1.1.45). Catalysed by carboxymethylenebutenolidase: HEP74_02658.
* cis-2-Chloro-4-carboxymethylenebut-2-en-1,4-olide => 2-Chloromaleylacetate. cis-2-Chloro-4-carboxymethylenebut-2-en-1,4-olide + H2O <=> 2-Chloromaleylacetate (R05511, EC 3.1.1.45). Catalysed by carboxymethylenebutenolidase: HEP74_02658.
* trans-4-Carboxymethylenebut-2-en-4-olide => 2-Maleylacetate. trans-4-Carboxymethylenebut-2-en-4-olide + H2O <=> 2-Maleylacetate (R06838, EC 3.1.1.45). Catalysed by carboxymethylenebutenolidase: HEP74_02658.
* cis-4-Carboxymethylenebut-2-en-4-olide => 2-Maleylacetate. cis-4-Carboxymethylenebut-2-en-4-olide + H2O <=> 2-Maleylacetate (R03893, EC 3.1.1.45). Catalysed by carboxymethylenebutenolidase: HEP74_02658.
* Protoanemonin => cis-Acetylacrylate. Protoanemonin + H2O <=> cis-Acetylacrylate (R05510, EC 3.1.1.45). Catalysed by carboxymethylenebutenolidase: HEP74_02658.
* 2,3,5-Trichlorodienelactone => 2,3,5-Trichloromaleylacetate. 2,3,5-Trichlorodienelactone + H2O <=> 2,3,5-Trichloromaleylacetate (R09136, EC 3.1.1.45). Catalysed by carboxymethylenebutenolidase: HEP74_02658.

Other genes on the map
* gph (HEP74_03021): Phosphoglycolate phosphatase

Name of this pathway: Chlorocyclohexane and chlorobenzene degradation - Xanthomonas sp. SS
KEGG pathway xas00361
Class: Metabolism > Xenobiotics biodegradation and metabolism
